Pathway: Oxidative phosphorylation - Brassica oleracea (wild cabbage)
KEGG pathway boe00190
Organism: Brassica oleracea (wild cabbage) (Eukaryotes > Plants > Eudicots > Mustard family)
The steps and any description are KEGG's general ones. This genome's genes are matched to them by orthology.
Class: Metabolism > Energy metabolism

Reactions:
  Succinate + Quinone => Fumarate + Hydroquinone. Quinone + Succinate <=> Hydroquinone + Fumarate (R02164, EC 1.3.5.1). Catalysed by succinate dehydrogenase (ubiquinone) flavoprotein subunit: 106306618, 106319350, 106327919, 106333226; succinate dehydrogenase (ubiquinone) iron-sulfur subunit: 106301368, 106318305, 106319782, 106324732; succinate dehydrogenase (ubiquinone) cytochrome b560 subunit: 106313249; succinate dehydrogenase (ubiquinone) subunit 4: 106331401.
  Ubiquinone + NADH + H+ => Ubiquinol + NAD+. Ubiquinone + NADH + H+ + 4 H+ <=> Ubiquinol + NAD+ + 4 H+ (R11945, EC 7.1.1.2). Catalysed by NADH dehydrogenase (ubiquinone) Fe-S protein 1: 106342013; NADH dehydrogenase (ubiquinone) Fe-S protein 8: 106299849; NADH dehydrogenase (ubiquinone) flavoprotein 2: 106320713, 106323946.
  Ubiquinone + Succinate <=> Ubiquinol + Fumarate (R13223, EC 1.3.5.1). Catalysed by succinate dehydrogenase (ubiquinone) flavoprotein subunit: 106306618, 106319350, 106327919, 106333226; succinate dehydrogenase (ubiquinone) iron-sulfur subunit: 106301368, 106318305, 106319782, 106324732.

Other genes on the map:
  106334705: cytochrome b-c1 complex subunit Rieske-4, mitochondrial-like [K00411; EC 7.1.1.8]
  106335958: cytochrome b-c1 complex subunit Rieske-4, mitochondrial-like [K00411; EC 7.1.1.8]
  106301601: cytochrome c1 1, heme protein, mitochondrial [K00413]
  106294577: soluble inorganic pyrophosphatase 1 isoform X1 [K01507; EC 3.6.1.1]
  106306827: soluble inorganic pyrophosphatase 2-like [K01507; EC 3.6.1.1]
  106310019: soluble inorganic pyrophosphatase 1-like [K01507; EC 3.6.1.1]
  106312183: soluble inorganic pyrophosphatase 4 [K01507; EC 3.6.1.1]
  106313103: soluble inorganic pyrophosphatase 6 [K01507; EC 3.6.1.1]
  106315587: soluble inorganic pyrophosphatase 1 [K01507; EC 3.6.1.1]
  106315683: soluble inorganic pyrophosphatase 2 [K01507; EC 3.6.1.1]
  106325171: soluble inorganic pyrophosphatase 1-like [K01507; EC 3.6.1.1]
  106328898: soluble inorganic pyrophosphatase 6 [K01507; EC 3.6.1.1]
  106337216: soluble inorganic pyrophosphatase 3 [K01507; EC 3.6.1.1]
  106340335: soluble inorganic pyrophosphatase 3 [K01507; EC 3.6.1.1]
  106341983: soluble inorganic pyrophosphatase 4-like [K01507; EC 3.6.1.1]
  106296971: ATPase 9, plasma membrane-type [K01535; EC 7.1.2.1]
  106301769: ATPase 2, plasma membrane-type-like isoform X1 [K01535; EC 7.1.2.1]
  106302052: ATPase 2, plasma membrane-type-like isoform X1 [K01535; EC 7.1.2.1]
  106304436: ATPase 2, plasma membrane-type [K01535; EC 7.1.2.1]
  106305952: ATPase 1, plasma membrane-type [K01535; EC 7.1.2.1]
  106310440: ATPase 10, plasma membrane-type [K01535; EC 7.1.2.1]
  106312532: ATPase 7, plasma membrane-type [K01535; EC 7.1.2.1]
  106312598: LOW QUALITY PROTEIN: ATPase 5, plasma membrane-type [K01535; EC 7.1.2.1]
  106318109: ATPase 1, plasma membrane-type-like [K01535; EC 7.1.2.1]
  106326949: ATPase 11, plasma membrane-type [K01535; EC 7.1.2.1]
  106327102: ATPase 3, plasma membrane-type [K01535; EC 7.1.2.1]
  106328897: ATPase 8, plasma membrane-type [K01535; EC 7.1.2.1]
  106329133: ATPase 6, plasma membrane-type [K01535; EC 7.1.2.1]
  106329474: ATPase 1, plasma membrane-type-like [K01535; EC 7.1.2.1]
  106331156: ATPase 2, plasma membrane-type-like [K01535; EC 7.1.2.1]
  106340126: ATPase 7, plasma membrane-type-like [K01535; EC 7.1.2.1]
  106339914: ATP synthase subunit b', chloroplastic [K02109]
  106301180: ATP synthase subunit delta, chloroplastic-like [K02113]
  106313206: ATP synthase subunit delta, chloroplastic [K02113]
  106336515: ATP synthase subunit delta, chloroplastic-like [K02113]
  106309513: ATP synthase gamma chain 2, chloroplastic [K02115]
  106318909: ATP synthase gamma chain 1, chloroplastic [K02115]
  106327546: ATP synthase gamma chain 1, chloroplastic-like [K02115]
  106335613: ATP synthase gamma chain 1, chloroplastic [K02115]
  106304280: F-type H+-transporting ATPase subunit c [K02128]
  106319879: F-type H+-transporting ATPase subunit alpha [K02132]
  106318936: ATP synthase subunit beta-2, mitochondrial-like [K02133; EC 7.1.2.2]
  106298585: ATP synthase subunit epsilon, mitochondrial-like [K02135]
  106333656: ATP synthase subunit epsilon, mitochondrial-like [K02135]
  106343063: ATP synthase subunit gamma, mitochondrial-like [K02136]
  106313532: ATP synthase subunit O, mitochondrial [K02137]
  106303604: ATP synthase subunit d, mitochondrial [K02138]
  106306321: uncharacterized protein LOC106306321 [K02140]
  106331277: V-type proton ATPase subunit H-like isoform X1 [K02144]
  106300805: V-type proton ATPase catalytic subunit A-like [K02145; EC 7.1.2.2]
  106327423: V-type proton ATPase catalytic subunit A-like [K02145; EC 7.1.2.2]
  106295185: V-type proton ATPase subunit B3-like [K02147]
  106301014: V-type proton ATPase subunit B1 [K02147]
  106306520: V-type proton ATPase subunit B3 [K02147]
  106309587: V-type proton ATPase subunit B3-like [K02147]
  106312480: V-type proton ATPase subunit C [K02148]
  106317905: V-type proton ATPase subunit F [K02151]
  106303787: V-type proton ATPase subunit G2 [K02152]
  106306382: V-type proton ATPase subunit e2-like [K02153]
  106310136: V-type proton ATPase subunit e2-like [K02153]
  106325111: V-type proton ATPase subunit e1 [K02153]
  106304405: V-type proton ATPase subunit a3-like isoform X1 [K02154]
  106328209: V-type proton ATPase subunit a1-like [K02154]
  106335356: V-type proton ATPase subunit a3 [K02154]
  106342433: V-type proton ATPase subunit a2 isoform X1 [K02154]
  106342748: V-type proton ATPase subunit a1-like [K02154]
  106342816: V-type proton ATPase subunit a1 [K02154]
  106301487: V-type proton ATPase subunit c1 [K02155]
  106303810: V-type proton ATPase subunit c2-like [K02155]
  106306098: V-type proton ATPase subunit c1-like [K02155]
  106307999: V-type proton ATPase subunit c2-like [K02155]
  106314884: V-type proton ATPase subunit c1 [K02155]
  106325502: V-type proton ATPase 16 kDa proteolipid subunit-like [K02155]
  106340019: protoheme IX farnesyltransferase [K02257; EC 2.5.1.141]
  106342329: protoheme IX farnesyltransferase [K02257; EC 2.5.1.141]
  106314973: cytochrome c oxidase assembly protein COX15-like [K02259; EC 1.17.99.9]
  106316407: cytochrome c oxidase assembly protein COX15-like [K02259; EC 1.17.99.9]
  106322815: cytochrome c oxidase subunit 5b-1, mitochondrial-like isoform X1 [K02265]
  106301448: cytochrome c oxidase subunit 6b-3 [K02267]
  106301875: cytochrome c oxidase subunit 6b-1-like [K02267]
  106308548: cytochrome c oxidase subunit 6b-3 [K02267]
  106295211: internal alternative NAD(P)H-ubiquinone oxidoreductase A1 [K03885; EC 1.6.5.9]
  106306113: external alternative NAD(P)H-ubiquinone oxidoreductase B1 [K03885; EC 1.6.5.9]
  106311331: internal alternative NAD(P)H-ubiquinone oxidoreductase A1 [K03885; EC 1.6.5.9]
  106318631: external alternative NAD(P)H-ubiquinone oxidoreductase B2 [K03885; EC 1.6.5.9]
  106326904: external alternative NAD(P)H-ubiquinone oxidoreductase B4 [K03885; EC 1.6.5.9]
  106328714: internal alternative NAD(P)H-ubiquinone oxidoreductase A2 [K03885; EC 1.6.5.9]
  106332441: external alternative NAD(P)H-ubiquinone oxidoreductase B4 [K03885; EC 1.6.5.9]
  106343095: NADH dehydrogenase [ubiquinone] iron-sulfur protein 6, mitochondrial [K03939]
  106328810: probable NADH dehydrogenase [ubiquinone] 1 alpha subcomplex subunit 5, mitochondrial [K03949]
  106318227: NADH dehydrogenase [ubiquinone] 1 alpha subcomplex subunit 6-like [K03950]
  106334601: NADH dehydrogenase [ubiquinone] 1 alpha subcomplex subunit 6 [K03950]
  106313798: NADH dehydrogenase [ubiquinone] 1 alpha subcomplex subunit 8-B-like [K03952]
  106339937: acyl carrier protein 1, mitochondrial [K03955]
  106309175: NADH dehydrogenase [ubiquinone] 1 beta subcomplex subunit 9-like isoform X1 [K03965]
  106301472: cytochrome c [K08738]
  106317780: LOW QUALITY PROTEIN: cytochrome c-2-like [K08738]
  106331934: cytochrome c-2 [K08738]
  106292968: probable NADH dehydrogenase [ubiquinone] 1 alpha subcomplex subunit 12 [K11352]

Modules complete in this genome:
  Succinate dehydrogenase (ubiquinone) (M00148)
